Organism: Salpingoeca rosetta. Proteins placed by automatic annotation (unreviewed entries).

Sub-pathway: UDP-alpha-D-xylose from UDP-alpha-D-glucuronate
Step 1 of 1: UDP-glucuronate decarboxylase (EC 4.1.1.35). Genes: PTSG_07554 (F2UH37)
  UDP-alpha-D-glucuronate + H(+) = UDP-alpha-D-xylose + CO2 [RHEA:23916]

Pathway: UDP-alpha-D-xylose biosynthesis (nucleotide-sugar biosynthesis) in Salpingoeca rosetta.
